One subsystem of EMBL GEMs Clostridium kluyveri DSM 555, a genome-scale metabolic model of Clostridium kluyveri DSM 555: 4 reactions and 5 genes.
The model file names no subsystems; reactions are grouped by the subsystem or pathway that their identifiers have in BiGG, VMH, KEGG or MetaCyc, so a group may be only a fragment of its pathway.

reaction | equation | compartment | EC | gene rule | PMID
Malic enzyme (NADP) | L-Malate + NADP+ → CO2 + NADPH + Pyruvate | cytosol | 1.1.1.40 | WP_012102753.1 | -
Inorganic diphosphatase | H2O + Diphosphate → H+ + 2 Phosphate | cytosol | 3.6.1.1 | WP_012101369.1 or WP_012101557.1 or WP_012620608.1 | -
Inorganic triphosphatase | H2O + Inorganic triphosphate → H+ + Phosphate + Diphosphate | cytosol | 3.6.1.25 | WP_012101369.1 or WP_012620608.1 | -
Phosphoenolpyruvate carboxykinase | ATP + Oxaloacetate → ADP + CO2 + Phosphoenolpyruvate | cytosol | 4.1.1.49 | WP_012103041.1 | -

Genes: WP_012102753.1, WP_012101369.1, WP_012101557.1, WP_012620608.1, WP_012103041.1

Subsystem: Anaplerotic Reactions